Pathway: Arginine biosynthesis - Spirosoma sp. KCTC 42546
KEGG pathway spik00220
Organism: Spirosoma sp. KCTC 42546 (Prokaryotes > Bacteria > Bacteroidota > Spirosoma)
Genes are placed on KEGG's reference pathway by orthology. The organism may not use every step.
Only part of this genome's gene assignments is listed here.
Class: Metabolism > Amino acid metabolism

Ornithine biosynthesis, glutamate => ornithine (module M00028, complete in this genome)
Step 1: L-Glutamate => N-Acetyl-L-glutamate. Acetyl-CoA + L-Glutamate <=> CoA + N-Acetyl-L-glutamate (R00259, EC 2.3.1.1). Catalysed by amino-acid N-acetyltransferase: EXU85_34455.
Step 2: N-Acetyl-L-glutamate => N-Acetyl-L-glutamate 5-phosphate. ATP + N-Acetyl-L-glutamate <=> ADP + N-Acetyl-L-glutamate 5-phosphate (R02649, EC 2.7.2.8). Catalysed by acetylglutamate kinase: argB (EXU85_10040).
Step 3: N-Acetyl-L-glutamate 5-phosphate => N-Acetyl-L-glutamate 5-semialdehyde. N-Acetyl-L-glutamate 5-semialdehyde + Orthophosphate + NADP+ <=> N-Acetyl-L-glutamate 5-phosphate + NADPH + H+ (R03443, EC 1.2.1.38). Catalysed by N-acetyl-gamma-glutamyl-phosphate reductase: EXU85_24900.
Step 4: N-Acetyl-L-glutamate 5-semialdehyde => N-Acetylornithine. N-Acetylornithine + 2-Oxoglutarate <=> N-Acetyl-L-glutamate 5-semialdehyde + L-Glutamate (R02283, EC 2.6.1.11). Catalysed by acetylornithine/N-succinyldiaminopimelate aminotransferase: EXU85_10025.
Step 5: N-Acetylornithine => L-Ornithine. N-Acetylornithine + H2O <=> Acetate + L-Ornithine (R00669, EC 3.5.1.16). Catalysed by acetylornithine deacetylase: EXU85_06260.

Arginine biosynthesis, glutamate => acetylcitrulline => arginine (module M00845, partly present)
Step 1: L-Glutamate => N-Acetyl-L-glutamate. Reaction R00259 (EXU85_34455), as in step 1 of module M00028.
Step 2: N-Acetyl-L-glutamate => N-Acetyl-L-glutamate 5-phosphate. Reaction R02649 (argB), as in step 2 of module M00028.
Step 3: N-Acetyl-L-glutamate 5-phosphate => N-Acetyl-L-glutamate 5-semialdehyde. Reaction R03443 (EXU85_24900), as in step 3 of module M00028.
Step 4: N-Acetyl-L-glutamate 5-semialdehyde => N-Acetylornithine. Reaction R02283 (EXU85_10025), as in step 4 of module M00028.
Step 5: N-Acetylornithine + Carbamoyl phosphate => N-Acetyl-L-citrulline. Reaction R07245.
Step 6: N-Acetyl-L-citrulline => L-Citrulline. N-Acetyl-L-citrulline + H2O <=> Acetate + L-Citrulline (R09107, EC 3.5.1.16). Catalysed by acetylornithine deacetylase: EXU85_06260.
Step 7: L-Citrulline + L-Aspartate => N-(L-Arginino)succinate. ATP + L-Citrulline + L-Aspartate <=> AMP + Diphosphate + N-(L-Arginino)succinate (R01954, EC 6.3.4.5). Catalysed by argininosuccinate synthase: EXU85_24910.
Step 8: N-(L-Arginino)succinate => L-Arginine + Fumarate. N-(L-Arginino)succinate <=> Fumarate + L-Arginine (R01086, EC 4.3.2.1). Catalysed by argininosuccinate lyase: argH (EXU85_28040).

Ornithine-ammonia cycle (module M00978, partly present)
Step 1: Ammonia => L-Glutamine. ATP + L-Glutamate + Ammonia <=> ADP + Orthophosphate + L-Glutamine (R00253, EC 6.3.1.2). Catalysed by glutamine synthetase: EXU85_00195, EXU85_18475, EXU85_18480.
Step 2: L-Glutamine => Carbamoyl phosphate. 2 ATP + L-Glutamine + HCO3- + H2O <=> 2 ADP + Orthophosphate + L-Glutamate + Carbamoyl phosphate (R00575, EC 6.3.5.5). Catalysed by carbamoyl-phosphate synthase large subunit: carB (EXU85_33125); carbamoyl-phosphate synthase small subunit: carA (EXU85_01665).
Step 3: Carbamoyl phosphate => L-Citrulline. Reaction R01398.
Step 4: L-Citrulline => N-(L-Arginino)succinate. Reaction R01954 (EXU85_24910), as in step 7 of module M00845.
Step 5: N-(L-Arginino)succinate => L-Arginine. Reaction R01086 (argH), as in step 8 of module M00845.
Step 6: L-Arginine => CO2 + Ammonia. Reaction R13308.

Further reactions
  L-Glutamate <=> Ammonia. L-Glutamate + NAD+ + H2O <=> 2-Oxoglutarate + Ammonia + NADH + H+ (R00243, EC 1.4.1.2). Catalysed by glutamate dehydrogenase: EXU85_00360.
  L-Arginine <=> L-Citrulline. L-Arginine + H2O <=> L-Citrulline + Ammonia (R00552, EC 3.5.3.6). Catalysed by arginine deiminase: EXU85_29270.
  L-Glutamine => Ammonia. L-Glutamine + H2O <=> L-Glutamate + Ammonia (R00256, EC 3.5.1.2, 6.3.5.5). Catalysed by carbamoyl-phosphate synthase large subunit: carB; carbamoyl-phosphate synthase small subunit: carA; phosphoribosylformylglycinamidine synthase subunit PurQ / glutaminase: purQ (EXU85_27285).
  2-Oxoglutarate => L-Glutamate. L-Alanine + 2-Oxoglutarate <=> Pyruvate + L-Glutamate (R00258, EC 2.6.1.2). Catalysed by alanine-synthesizing transaminase: EXU85_14980.
  2-Oxoglutarate => L-Glutamate. L-Aspartate + 2-Oxoglutarate <=> Oxaloacetate + L-Glutamate (R00355, EC 2.6.1.1). Catalysed by aspartate aminotransferase: EXU85_05610.

Modules complete in this genome
  Ornithine biosynthesis, glutamate => ornithine (M00028)
